Organism: Gossypium raimondii
Source: PlantRegMap (part 2 of 2)
Method: promoter scan with the factor's binding motif, no further support

Genes with the motif in their promoter, continued:
Gorai.007G296300, Gorai.007G297200, Gorai.007G300200, Gorai.007G300300, Gorai.007G302200, Gorai.007G303300, Gorai.007G303900, Gorai.007G305000, Gorai.007G305800, Gorai.007G306400, Gorai.007G306800, Gorai.007G312000, Gorai.007G313800, Gorai.007G319000, Gorai.007G322000, Gorai.007G322900, Gorai.007G324100, Gorai.007G326100, Gorai.007G328700, Gorai.007G329200, Gorai.007G332100, Gorai.007G335200, Gorai.007G336300, Gorai.007G336400, Gorai.007G341500,
Gorai.007G344500, Gorai.007G346100, Gorai.007G352400, Gorai.007G352800, Gorai.007G353800, Gorai.007G354200, Gorai.007G354300, Gorai.007G357100, Gorai.007G359000, Gorai.007G359300, Gorai.007G364100, Gorai.007G364300, Gorai.007G364700, Gorai.007G367100, Gorai.007G368600, Gorai.007G369800, Gorai.007G371500, Gorai.007G372100, Gorai.007G373800, Gorai.007G377800, Gorai.008G000300, Gorai.008G002800, Gorai.008G003800, Gorai.008G005400, Gorai.008G006400,
Gorai.008G007400, Gorai.008G013800, Gorai.008G020900, Gorai.008G022200, Gorai.008G022800, Gorai.008G024500, Gorai.008G025400, Gorai.008G026200, Gorai.008G028400, Gorai.008G028800, Gorai.008G028900, Gorai.008G029100, Gorai.008G029800, Gorai.008G030500, Gorai.008G032600, Gorai.008G033700, Gorai.008G035300, Gorai.008G037200, Gorai.008G046800, Gorai.008G048900, Gorai.008G049200, Gorai.008G049700, Gorai.008G050900, Gorai.008G051200, Gorai.008G053500,
Gorai.008G053700, Gorai.008G059900, Gorai.008G062500, Gorai.008G062900, Gorai.008G067900, Gorai.008G068000, Gorai.008G068100, Gorai.008G074300, Gorai.008G076500, Gorai.008G079100, Gorai.008G079800, Gorai.008G079900, Gorai.008G080100, Gorai.008G080600, Gorai.008G082600, Gorai.008G083100, Gorai.008G084500, Gorai.008G090400, Gorai.008G098200, Gorai.008G098600, Gorai.008G101300, Gorai.008G101700, Gorai.008G102200, Gorai.008G103400, Gorai.008G104600,
Gorai.008G107800, Gorai.008G107900, Gorai.008G108900, Gorai.008G109200, Gorai.008G109300, Gorai.008G111100, Gorai.008G112400, Gorai.008G115600, Gorai.008G120800, Gorai.008G121100, Gorai.008G121200, Gorai.008G127200, Gorai.008G127900, Gorai.008G128900, Gorai.008G129500, Gorai.008G132700, Gorai.008G135000, Gorai.008G140900, Gorai.008G142900, Gorai.008G145400, Gorai.008G147400, Gorai.008G148200, Gorai.008G148800, Gorai.008G149600, Gorai.008G150500,
Gorai.008G151100, Gorai.008G151200, Gorai.008G154100, Gorai.008G154500, Gorai.008G160000, Gorai.008G165400, Gorai.008G166600, Gorai.008G167400, Gorai.008G167500, Gorai.008G169400, Gorai.008G174500, Gorai.008G175300, Gorai.008G176300, Gorai.008G176800, Gorai.008G177600, Gorai.008G178300, Gorai.008G178500, Gorai.008G178700, Gorai.008G182300, Gorai.008G184000, Gorai.008G185900, Gorai.008G188200, Gorai.008G191200, Gorai.008G191600, Gorai.008G193000,
Gorai.008G198000, Gorai.008G200800, Gorai.008G205900, Gorai.008G206200, Gorai.008G213200, Gorai.008G214500, Gorai.008G214900, Gorai.008G215600, Gorai.008G216500, Gorai.008G216700, Gorai.008G218400, Gorai.008G219500, Gorai.008G220800, Gorai.008G221300, Gorai.008G221900, Gorai.008G223200, Gorai.008G223300, Gorai.008G224200, Gorai.008G226700, Gorai.008G227800, Gorai.008G228000, Gorai.008G228900, Gorai.008G230300, Gorai.008G232000, Gorai.008G232200,
Gorai.008G232400, Gorai.008G236100, Gorai.008G239000, Gorai.008G240700, Gorai.008G240900, Gorai.008G241500, Gorai.008G242700, Gorai.008G248200, Gorai.008G248700, Gorai.008G250200, Gorai.008G252100, Gorai.008G252200, Gorai.008G252600, Gorai.008G258400, Gorai.008G262400, Gorai.008G262500, Gorai.008G265100, Gorai.008G265400, Gorai.008G267300, Gorai.008G267400, Gorai.008G269600, Gorai.008G269800, Gorai.008G270500, Gorai.008G271300, Gorai.008G271700,
Gorai.008G272500, Gorai.008G274200, Gorai.008G277500, Gorai.008G286300, Gorai.008G286400, Gorai.008G287600, Gorai.008G289400, Gorai.008G289600, Gorai.008G293200, Gorai.008G295600, Gorai.008G297700, Gorai.008G297800, Gorai.008G299000, Gorai.009G002200, Gorai.009G002900, Gorai.009G011500, Gorai.009G015100, Gorai.009G016000, Gorai.009G016200, Gorai.009G017400, Gorai.009G020000, Gorai.009G020400, Gorai.009G021100, Gorai.009G021800, Gorai.009G022200,
Gorai.009G022800, Gorai.009G024500, Gorai.009G025100, Gorai.009G026200, Gorai.009G028000, Gorai.009G028600, Gorai.009G028900, Gorai.009G030600, Gorai.009G032100, Gorai.009G032200, Gorai.009G033300, Gorai.009G034800, Gorai.009G034900, Gorai.009G037100, Gorai.009G037800, Gorai.009G037900, Gorai.009G039500, Gorai.009G039800, Gorai.009G041400, Gorai.009G041500, Gorai.009G042700, Gorai.009G044500, Gorai.009G046900, Gorai.009G047100, Gorai.009G047200,
Gorai.009G047900, Gorai.009G050100, Gorai.009G053100, Gorai.009G053200, Gorai.009G054900, Gorai.009G057100, Gorai.009G057300, Gorai.009G059700, Gorai.009G060200, Gorai.009G060600, Gorai.009G061500, Gorai.009G064500, Gorai.009G065300, Gorai.009G065800, Gorai.009G065900, Gorai.009G066100, Gorai.009G067600, Gorai.009G068100, Gorai.009G068900, Gorai.009G072200, Gorai.009G073700, Gorai.009G074000, Gorai.009G074400, Gorai.009G075100, Gorai.009G075200,
Gorai.009G079400, Gorai.009G082100, Gorai.009G083700, Gorai.009G086500, Gorai.009G088800, Gorai.009G090900, Gorai.009G091300, Gorai.009G091600, Gorai.009G092400, Gorai.009G093700, Gorai.009G094000, Gorai.009G100500, Gorai.009G105300, Gorai.009G107200, Gorai.009G107900, Gorai.009G108600, Gorai.009G108700, Gorai.009G109500, Gorai.009G110000, Gorai.009G110300, Gorai.009G111900, Gorai.009G112600, Gorai.009G114800, Gorai.009G115900, Gorai.009G117700,
Gorai.009G117900, Gorai.009G119200, Gorai.009G123000, Gorai.009G123800, Gorai.009G123900, Gorai.009G124200, Gorai.009G125400, Gorai.009G126400, Gorai.009G127900, Gorai.009G128000, Gorai.009G128500, Gorai.009G129800, Gorai.009G130200, Gorai.009G131400, Gorai.009G131500, Gorai.009G132600, Gorai.009G136500, Gorai.009G136700, Gorai.009G137900, Gorai.009G138600, Gorai.009G142200, Gorai.009G142500, Gorai.009G143100, Gorai.009G144500, Gorai.009G146000,
Gorai.009G148700, Gorai.009G150800, Gorai.009G151000, Gorai.009G152700, Gorai.009G153100, Gorai.009G153500, Gorai.009G153900, Gorai.009G157000, Gorai.009G159500, Gorai.009G160300, Gorai.009G161800, Gorai.009G162400, Gorai.009G162500, Gorai.009G163000, Gorai.009G165200, Gorai.009G165500, Gorai.009G167500, Gorai.009G169300, Gorai.009G169500, Gorai.009G170100, Gorai.009G170700, Gorai.009G170900, Gorai.009G171500, Gorai.009G172300, Gorai.009G182000,
Gorai.009G183200, Gorai.009G183300, Gorai.009G183500, Gorai.009G184100, Gorai.009G189500, Gorai.009G192800, Gorai.009G193400, Gorai.009G196300, Gorai.009G198300, Gorai.009G199100, Gorai.009G199800, Gorai.009G201300, Gorai.009G202900, Gorai.009G204000, Gorai.009G204600, Gorai.009G207900, Gorai.009G211100, Gorai.009G213900, Gorai.009G214800, Gorai.009G216400, Gorai.009G220100, Gorai.009G224300, Gorai.009G224400, Gorai.009G225600, Gorai.009G227600,
Gorai.009G227900, Gorai.009G229900, Gorai.009G230500, Gorai.009G230700, Gorai.009G233600, Gorai.009G235200, Gorai.009G238900, Gorai.009G239200, Gorai.009G240800, Gorai.009G242400, Gorai.009G246100, Gorai.009G246300, Gorai.009G248200, Gorai.009G248300, Gorai.009G249900, Gorai.009G252500, Gorai.009G252600, Gorai.009G255100, Gorai.009G258000, Gorai.009G258100, Gorai.009G258200, Gorai.009G258400, Gorai.009G261700, Gorai.009G266600, Gorai.009G268300,
Gorai.009G270200, Gorai.009G270800, Gorai.009G271000, Gorai.009G271100, Gorai.009G272500, Gorai.009G276100, Gorai.009G277700, Gorai.009G278500, Gorai.009G280300, Gorai.009G280400, Gorai.009G282100, Gorai.009G286500, Gorai.009G287500, Gorai.009G288200, Gorai.009G288400, Gorai.009G289000, Gorai.009G292700, Gorai.009G294000, Gorai.009G294400, Gorai.009G295000, Gorai.009G296300, Gorai.009G298100, Gorai.009G299600, Gorai.009G302400, Gorai.009G303000,
Gorai.009G307500, Gorai.009G308500, Gorai.009G308800, Gorai.009G315000, Gorai.009G316600, Gorai.009G317700, Gorai.009G321000, Gorai.009G322300, Gorai.009G322600, Gorai.009G324300, Gorai.009G324600, Gorai.009G326800, Gorai.009G332000, Gorai.009G333100, Gorai.009G334100, Gorai.009G335900, Gorai.009G336800, Gorai.009G338600, Gorai.009G339000, Gorai.009G341800, Gorai.009G341900, Gorai.009G344000, Gorai.009G347400, Gorai.009G348100, Gorai.009G348300,
Gorai.009G348500, Gorai.009G348600, Gorai.009G350400, Gorai.009G351900, Gorai.009G352700, Gorai.009G354100, Gorai.009G357900, Gorai.009G375700, Gorai.009G376100, Gorai.009G388200, Gorai.009G389300, Gorai.009G393100, Gorai.009G395300, Gorai.009G397000, Gorai.009G398400, Gorai.009G402500, Gorai.009G405400, Gorai.009G405700, Gorai.009G405900, Gorai.009G406400, Gorai.009G406600, Gorai.009G409200, Gorai.009G409500, Gorai.009G411100, Gorai.009G411300,
Gorai.009G411500, Gorai.009G413800, Gorai.009G417200, Gorai.009G417500, Gorai.009G417600, Gorai.009G417800, Gorai.009G417900, Gorai.009G418100, Gorai.009G418800, Gorai.009G420900, Gorai.009G421400, Gorai.009G422200, Gorai.009G424300, Gorai.009G427400, Gorai.009G428600, Gorai.009G433100, Gorai.009G433600, Gorai.009G434500, Gorai.009G434600, Gorai.009G442200, Gorai.009G450100, Gorai.009G450200, Gorai.009G450600, Gorai.010G000700, Gorai.010G018200,
Gorai.010G020000, Gorai.010G022100, Gorai.010G026900, Gorai.010G030000, Gorai.010G031300, Gorai.010G031800, Gorai.010G033300, Gorai.010G036100, Gorai.010G037300, Gorai.010G041000, Gorai.010G043300, Gorai.010G045200, Gorai.010G045600, Gorai.010G045700, Gorai.010G047300, Gorai.010G048200, Gorai.010G048300, Gorai.010G051100, Gorai.010G052700, Gorai.010G053400, Gorai.010G056000, Gorai.010G060500, Gorai.010G061900, Gorai.010G062000, Gorai.010G065900,
Gorai.010G067000, Gorai.010G070500, Gorai.010G070900, Gorai.010G071700, Gorai.010G072000, Gorai.010G074100, Gorai.010G076100, Gorai.010G076700, Gorai.010G077100, Gorai.010G077200, Gorai.010G081400, Gorai.010G086200, Gorai.010G086300, Gorai.010G087500, Gorai.010G088100, Gorai.010G090800, Gorai.010G091700, Gorai.010G091800, Gorai.010G092500, Gorai.010G092800, Gorai.010G094200, Gorai.010G094700, Gorai.010G095300, Gorai.010G096000, Gorai.010G097100,
Gorai.010G098900, Gorai.010G099500, Gorai.010G100800, Gorai.010G101000, Gorai.010G103000, Gorai.010G104200, Gorai.010G107500, Gorai.010G111000, Gorai.010G111500, Gorai.010G113700, Gorai.010G115500, Gorai.010G116300, Gorai.010G116500, Gorai.010G121500, Gorai.010G122600, Gorai.010G123000, Gorai.010G123700, Gorai.010G124800, Gorai.010G126500, Gorai.010G127200, Gorai.010G132000, Gorai.010G134400, Gorai.010G134500, Gorai.010G140700, Gorai.010G141100,
Gorai.010G142200, Gorai.010G150800, Gorai.010G150900, Gorai.010G159300, Gorai.010G160100, Gorai.010G163500, Gorai.010G164000, Gorai.010G168400, Gorai.010G168900, Gorai.010G177000, Gorai.010G177300, Gorai.010G177900, Gorai.010G178200, Gorai.010G179600, Gorai.010G182400, Gorai.010G182500, Gorai.010G183100, Gorai.010G183900, Gorai.010G185400, Gorai.010G187100, Gorai.010G189500, Gorai.010G194500, Gorai.010G197900, Gorai.010G199500, Gorai.010G201900,
Gorai.010G202100, Gorai.010G203700, Gorai.010G204900, Gorai.010G205500, Gorai.010G210800, Gorai.010G214700, Gorai.010G217700, Gorai.010G229200, Gorai.010G231600, Gorai.010G233600, Gorai.010G234800, Gorai.010G237000, Gorai.010G241800, Gorai.010G243600, Gorai.010G244600, Gorai.010G252600, Gorai.010G253900, Gorai.010G255900, Gorai.010G256600, Gorai.011G001000, Gorai.011G002000, Gorai.011G005100, Gorai.011G006600, Gorai.011G011100, Gorai.011G016500,
Gorai.011G016600, Gorai.011G019500, Gorai.011G022100, Gorai.011G025100, Gorai.011G025900, Gorai.011G026200, Gorai.011G028000, Gorai.011G028200, Gorai.011G028300, Gorai.011G029600, Gorai.011G032500, Gorai.011G035200, Gorai.011G037000, Gorai.011G037600, Gorai.011G042000, Gorai.011G042100, Gorai.011G043200, Gorai.011G045300, Gorai.011G046200, Gorai.011G048000, Gorai.011G048100, Gorai.011G050200, Gorai.011G050800, Gorai.011G052700, Gorai.011G060200,
Gorai.011G062300, Gorai.011G063700, Gorai.011G064600, Gorai.011G065300, Gorai.011G066700, Gorai.011G069500, Gorai.011G071000, Gorai.011G071400, Gorai.011G072700, Gorai.011G075600, Gorai.011G076300, Gorai.011G076500, Gorai.011G080900, Gorai.011G081000, Gorai.011G084000, Gorai.011G091500, Gorai.011G091600, Gorai.011G092000, Gorai.011G092700, Gorai.011G095400, Gorai.011G095600, Gorai.011G095700, Gorai.011G099000, Gorai.011G101600, Gorai.011G110100,
Gorai.011G111100, Gorai.011G112000, Gorai.011G113600, Gorai.011G116300, Gorai.011G116600, Gorai.011G119300, Gorai.011G119900, Gorai.011G121700, Gorai.011G123700, Gorai.011G124100, Gorai.011G125800, Gorai.011G126900, Gorai.011G129000, Gorai.011G131100, Gorai.011G131400, Gorai.011G132500, Gorai.011G132900, Gorai.011G133000, Gorai.011G134300, Gorai.011G136100, Gorai.011G138300, Gorai.011G139400, Gorai.011G141600, Gorai.011G145600, Gorai.011G146800,
Gorai.011G149500, Gorai.011G150300, Gorai.011G153100, Gorai.011G153700, Gorai.011G157200, Gorai.011G161000, Gorai.011G161100, Gorai.011G161400, Gorai.011G162200, Gorai.011G165400, Gorai.011G168000, Gorai.011G169600, Gorai.011G171000, Gorai.011G173100, Gorai.011G173400, Gorai.011G174200, Gorai.011G179000, Gorai.011G180600, Gorai.011G181800, Gorai.011G182400, Gorai.011G185200, Gorai.011G186600, Gorai.011G187100, Gorai.011G187500, Gorai.011G188400,
Gorai.011G189100, Gorai.011G192300, Gorai.011G192700, Gorai.011G195800, Gorai.011G198000, Gorai.011G199500, Gorai.011G200000, Gorai.011G201700, Gorai.011G201900, Gorai.011G205400, Gorai.011G207400, Gorai.011G209100, Gorai.011G209800, Gorai.011G212400, Gorai.011G213400, Gorai.011G220500, Gorai.011G222100, Gorai.011G222600, Gorai.011G224700, Gorai.011G224800, Gorai.011G225800, Gorai.011G233100, Gorai.011G233600, Gorai.011G234300, Gorai.011G238300,
Gorai.011G239900, Gorai.011G240000, Gorai.011G240300, Gorai.011G242500, Gorai.011G243400, Gorai.011G245400, Gorai.011G249000, Gorai.011G253100, Gorai.011G257100, Gorai.011G261700, Gorai.011G270600, Gorai.011G270700, Gorai.011G274300, Gorai.011G278500, Gorai.011G281000, Gorai.011G286400, Gorai.011G286700, Gorai.011G287000, Gorai.011G287100, Gorai.011G287400, Gorai.011G288600, Gorai.011G289700, Gorai.011G292600, Gorai.012G001000, Gorai.012G003400,
Gorai.012G003500, Gorai.012G004200, Gorai.012G004400, Gorai.012G014400, Gorai.012G016100, Gorai.012G016500, Gorai.012G019100, Gorai.012G020700, Gorai.012G021800, Gorai.012G023400, Gorai.012G028500, Gorai.012G029100, Gorai.012G034000, Gorai.012G035300, Gorai.012G041400, Gorai.012G042200, Gorai.012G042500, Gorai.012G055600, Gorai.012G061500, Gorai.012G063300, Gorai.012G063700, Gorai.012G065300, Gorai.012G065400, Gorai.012G066000, Gorai.012G068400,
Gorai.012G068600, Gorai.012G068900, Gorai.012G071700, Gorai.012G072200, Gorai.012G075200, Gorai.012G080600, Gorai.012G083100, Gorai.012G084700, Gorai.012G087000, Gorai.012G087500, Gorai.012G087800, Gorai.012G092500, Gorai.012G092600, Gorai.012G094800, Gorai.012G096400, Gorai.012G097400, Gorai.012G097900, Gorai.012G098400, Gorai.012G098500, Gorai.012G101000, Gorai.012G102600, Gorai.012G103800, Gorai.012G104000, Gorai.012G104400, Gorai.012G105100,
Gorai.012G107500, Gorai.012G109000, Gorai.012G110700, Gorai.012G116700, Gorai.012G117300, Gorai.012G132100, Gorai.012G136700, Gorai.012G137200, Gorai.012G138200, Gorai.012G138400, Gorai.012G145100, Gorai.012G151000, Gorai.012G153300, Gorai.012G153800, Gorai.012G155000, Gorai.012G155500, Gorai.012G156600, Gorai.012G161300, Gorai.012G163600, Gorai.012G171500, Gorai.012G182300, Gorai.012G187200, Gorai.013G002600, Gorai.013G003000, Gorai.013G003600,
Gorai.013G019700, Gorai.013G022100, Gorai.013G022700, Gorai.013G023200, Gorai.013G024100, Gorai.013G027100, Gorai.013G031600, Gorai.013G033200, Gorai.013G033600, Gorai.013G036800, Gorai.013G037500, Gorai.013G039700, Gorai.013G042300, Gorai.013G042900, Gorai.013G043500, Gorai.013G044400, Gorai.013G045000, Gorai.013G046000, Gorai.013G048400, Gorai.013G051000, Gorai.013G051300, Gorai.013G053200, Gorai.013G053500, Gorai.013G059900, Gorai.013G062600,
Gorai.013G065300, Gorai.013G074000, Gorai.013G074800, Gorai.013G076300, Gorai.013G076400, Gorai.013G076700, Gorai.013G077500, Gorai.013G078200, Gorai.013G078800, Gorai.013G079500, Gorai.013G079900, Gorai.013G082600, Gorai.013G083500, Gorai.013G083900, Gorai.013G084300, Gorai.013G086200, Gorai.013G086300, Gorai.013G087100, Gorai.013G092100, Gorai.013G092300, Gorai.013G093900, Gorai.013G094500, Gorai.013G098800, Gorai.013G104200, Gorai.013G104600,
Gorai.013G107000, Gorai.013G107100, Gorai.013G107300, Gorai.013G109600, Gorai.013G110500, Gorai.013G118900, Gorai.013G120100, Gorai.013G125700, Gorai.013G126000, Gorai.013G127900, Gorai.013G129700, Gorai.013G130100, Gorai.013G132300, Gorai.013G134000, Gorai.013G136800, Gorai.013G136900, Gorai.013G137900, Gorai.013G138100, Gorai.013G140500, Gorai.013G143800, Gorai.013G144000, Gorai.013G144100, Gorai.013G144200, Gorai.013G146300, Gorai.013G146600,
Gorai.013G150200, Gorai.013G150600, Gorai.013G151000, Gorai.013G152800, Gorai.013G154400, Gorai.013G155700, Gorai.013G157400, Gorai.013G157500, Gorai.013G159000, Gorai.013G159400, Gorai.013G160300, Gorai.013G161300, Gorai.013G163600, Gorai.013G165400, Gorai.013G165800, Gorai.013G167100, Gorai.013G172400, Gorai.013G173700, Gorai.013G177100, Gorai.013G178500, Gorai.013G179200, Gorai.013G179500, Gorai.013G180900, Gorai.013G181700, Gorai.013G182400,
Gorai.013G189000, Gorai.013G192300, Gorai.013G194900, Gorai.013G195400, Gorai.013G195500, Gorai.013G195600, Gorai.013G195900, Gorai.013G197100, Gorai.013G202900, Gorai.013G205900, Gorai.013G207700, Gorai.013G212200, Gorai.013G212700, Gorai.013G213600, Gorai.013G214000, Gorai.013G214700, Gorai.013G216500, Gorai.013G217300, Gorai.013G222300, Gorai.013G222900, Gorai.013G223400, Gorai.013G226300, Gorai.013G228300, Gorai.013G229100, Gorai.013G229800,
Gorai.013G232900, Gorai.013G235100, Gorai.013G236000, Gorai.013G241400, Gorai.013G244600, Gorai.013G245900, Gorai.013G253800, Gorai.013G254800, Gorai.013G258300, Gorai.013G265400, Gorai.013G268300, Gorai.013G269400, Gorai.013G270200, Gorai.013G270700, Gorai.N005300, Gorai.N010500, Gorai.N014800, Gorai.N015000, Gorai.N020000, Gorai.N020500, Gorai.N023500, Gorai.N028200

Regulon: Gorai.012G084600 targets
